Pathway: Two-component system - Thermotoga neapolitana
KEGG pathway tna02020
Organism: Thermotoga neapolitana (Prokaryotes > Bacteria > Thermotogota > Thermotoga)
Derived from the reference map by orthology, which does not show that the pathway is active here.
Class: Environmental Information Processing > Signal transduction

Interactions and regulation (reference wiring, genes placed by orthology):
* Orthophosphate is linked to CTN_0733 [phoR] (relation type not given).
* The complex of CTN_1883 [cheA] + CTN_1065 [mcp] group (CTN_1065 [mcp], CTN_1554 [mcp], CTN_0672 [mcp], CTN_1657 [mcp]) + CTN_1866 [cheW]/CTN_1884 [cheW] activates CTN_1885 [cheY] and CTN_0261 [cheB] by phosphorylation.
* CTN_0261 [cheB] inhibits CTN_1065 [mcp] group by demethylation.
* CTN_0209 [cheR] activates CTN_1065 [mcp] group by methylation.
* CTN_0607 [flgM] inhibits CTN_1673 [fliA].

Genes:
* CTN_0733: Sensor protein [K07636; EC 2.7.13.3]
* CTN_0532: Alkaline phosphatase precursor [K01077; EC 3.1.3.1]
* CTN_1309: Phosphate ABC transporter, periplasmic phosphate-binding protein [K02040]
* CTN_0094: Heat shock serine protease, periplasmic [K04771; EC 3.4.21.107]
* CTN_0558: Flagellin [K02406]
* CTN_1822: Flagellin [K02406]
* CTN_1673: RNA polymerase, sigma 28 subunit, FliA/WhiG [K02405]
* CTN_1910: Motility protein A [K02556]
* CTN_1649: Chromosomal replication initiator protein dnaA [K02313]
* CTN_0126: Malate oxidoreductase [K00027; EC 1.1.1.38]
* CTN_0435: Carbon storage regulator like protein [K03563]
* CTN_1633: Glutamine synthetase [K01915; EC 6.3.1.2]
* CTN_1301: Type IV pilin-related protein precursor [K02650]
* CTN_0209: Chemotaxis protein methyltransferase [K00575; EC 2.1.1.80]
* CTN_1065: Methyl-accepting chemotaxis protein 4 [K03406]
* CTN_1554: Methyl-accepting chemotaxis sensory transducer precursor [K03406]
* CTN_0672: Methyl-accepting chemotaxis protein [K03406]
* CTN_1657: Methyl-accepting chemotaxis protein [K03406]
* CTN_1866: Purine-binding chemotaxis protein [K03408]
* CTN_1884: Chemotaxis protein cheW [K03408]
* CTN_1883: Chemotaxis protein cheA [K03407; EC 2.7.13.3]
* CTN_1885: Chemotaxis protein cheY [K03413]
* CTN_0261: Chemotaxis response regulator protein-glutamate methylesterase [K03412; EC 3.1.1.61, 3.5.1.44]
* CTN_0346: ABC transporter, periplasmic substrate-binding protein [K11688]
* CTN_0018: Polysaccharide export protein [K01991]
* CTN_1532: Putative UDP-N-acetylglucosamine 2-epimerase [K01791; EC 5.1.3.14]
* CTN_1519: Endoglucanase [K01179; EC 3.2.1.4]
* CTN_1106: Endo-1,4-beta-glucanase A [K01179; EC 3.2.1.4]
* CTN_0607: Anti-sigma-28 factor, FlgM [K02398]
